Pathway: Glycerolipid metabolism - Polaromonas naphthalenivorans
KEGG pathway pna00561
Organism: Polaromonas naphthalenivorans (Prokaryotes > Bacteria > Betaproteobacteria > Polaromonas)
Derived from the reference map by orthology, which does not show that the pathway is active here.
Class: Metabolism > Lipid metabolism

[Reactions]
1-Acyl-sn-glycerol 3-phosphate => Phosphatidate. Phosphatidate + CoA <=> 1-Acyl-sn-glycerol 3-phosphate + Acyl-CoA (R02241, EC 2.3.1.51). Catalysed by 1-acyl-sn-glycerol-3-phosphate acyltransferase: Pnap_0447, Pnap_3343.
1,2-Diacyl-sn-glycerol => Triacylglycerol. Triacylglycerol + CoA <=> 1,2-Diacyl-sn-glycerol + Acyl-CoA (R02251, EC 2.3.1.20). Catalysed by wax synthase / diacylglycerol O-acyltransferase: Pnap_3510.
Glycerol => sn-Glycerol 3-phosphate. ATP + Glycerol <=> ADP + sn-Glycerol 3-phosphate (R00847, EC 2.7.1.30). Catalysed by glycerol kinase: Pnap_0328.
Acyl phosphate + sn-Glycerol 3-phosphate => 1-Acyl-sn-glycerol 3-phosphate. Acyl phosphate + sn-Glycerol 3-phosphate <=> 1-Acyl-sn-glycerol 3-phosphate + Orthophosphate (R12241, EC 2.3.1.275). Catalysed by acyl phosphate:glycerol-3-phosphate acyltransferase: Pnap_1078.
1,2-Diacyl-sn-glycerol => Phosphatidate. ATP + 1,2-Diacyl-sn-glycerol <=> ADP + Phosphatidate (R02240, EC 2.7.1.107). Catalysed by diacylglycerol kinase (ATP): Pnap_1712.
D-Glyceraldehyde <=> D-Glycerate. D-Glyceraldehyde + NAD+ + H2O <=> D-Glycerate + NADH + H+ (R01752, EC 1.2.1.3). Catalysed by aldehyde dehydrogenase (NAD+): Pnap_1691.
D-Glycerate => 2-Phospho-D-glycerate. D-Glycerate + ATP <=> 2-Phospho-D-glycerate + ADP (R08572, EC 2.7.1.165). Catalysed by glycerate 2-kinase: Pnap_1018.
Acyl-[acyl-carrier protein] => Acyl phosphate. Acyl-[acyl-carrier protein] + Orthophosphate <=> Acyl phosphate + Acyl-carrier protein (R12240, EC 2.3.1.274). Catalysed by phosphate acyltransferase: Pnap_3077.

[Compounds on the reference map, across all species]
UDP-glucose; Acyl-CoA; sn-Glycerol 3-phosphate; D-Glucose 1-phosphate; Glycerone phosphate; Glycerol; Fatty acid; Acyl-[acyl-carrier protein]; Glycerone; 3-Phospho-D-glycerate; D-Glycerate; Phosphatidate; Triacylglycerol; D-Glyceraldehyde; 2-Phospho-D-glycerate; 1,2-Diacyl-sn-glycerol; 1-Acyl-sn-glycerol 3-phosphate; 3-Hydroxypropanal; 1-Acylglycerol; Acyl phosphate; Propane-1,3-diol; 1,2-Diacyl-3-beta-D-galactosyl-sn-glycerol; 3-D-Glucosyl-1,2-diacylglycerol; 2-Acyl-3-O-(beta-D-galactosyl)-sn-glycerol; 1,2-Diacyl-3-[3-(alpha-D-N-acetylneuraminyl)-beta-D-galactosyl]-sn-glycerol; 3-beta-D-Galactosyl-sn-glycerol; Digalactosyl-diacylglycerol; Acyl1-monogalactosyl-diacylglycerol; Diglucosyldiacylglycerol; Glycerophosphoglycoglycerolipid; Lipoteichoic acid; 1,2-Diacyl-3-alpha-D-glucosyl-sn-glycerol; alpha-Kojibiosyldiacylglycerol; UDP-6-sulfoquinovose; Sulfoquinovosyldiacylglycerol; Glycerophosphoglycoglycerolipid; Lipoteichoic acid; 1,2-Diacyl-3-O-[beta-D-galactosyl-(1->6)-beta-D-galactosyl]-sn-glycerol

[Related pathways]
Glycolysis / Gluconeogenesis; Fatty acid degradation; Glycerophospholipid metabolism
